Gorai.007G205700 targets (part 1 of 2)
Gossypium raimondii, PlantRegMap

Method: promoter scan with the factor's binding motif, no further support

Genes with the motif in their promoter (2327):
Gorai.001G003600, Gorai.001G008400, Gorai.001G009300, Gorai.001G009500, Gorai.001G009800, Gorai.001G009900, Gorai.001G010300, Gorai.001G010500, Gorai.001G011900, Gorai.001G013000, Gorai.001G014900, Gorai.001G017300, Gorai.001G019200, Gorai.001G020000, Gorai.001G025000, Gorai.001G026500, Gorai.001G026600, Gorai.001G027600, Gorai.001G027700, Gorai.001G027900, Gorai.001G028200, Gorai.001G028400, Gorai.001G029800, Gorai.001G033000, Gorai.001G033700,
Gorai.001G034500, Gorai.001G034700, Gorai.001G036300, Gorai.001G038700, Gorai.001G038800, Gorai.001G041800, Gorai.001G045200, Gorai.001G045600, Gorai.001G045700, Gorai.001G048500, Gorai.001G052700, Gorai.001G053000, Gorai.001G053400, Gorai.001G056500, Gorai.001G059800, Gorai.001G059900, Gorai.001G062000, Gorai.001G062300, Gorai.001G064600, Gorai.001G064700, Gorai.001G068700, Gorai.001G070300, Gorai.001G070700, Gorai.001G070800, Gorai.001G072000,
Gorai.001G074300, Gorai.001G074900, Gorai.001G080400, Gorai.001G080500, Gorai.001G082500, Gorai.001G082600, Gorai.001G085300, Gorai.001G089200, Gorai.001G089300, Gorai.001G091100, Gorai.001G092000, Gorai.001G092800, Gorai.001G093100, Gorai.001G095600, Gorai.001G098300, Gorai.001G100300, Gorai.001G101100, Gorai.001G103400, Gorai.001G103500, Gorai.001G106800, Gorai.001G107000, Gorai.001G108600, Gorai.001G108700, Gorai.001G109300, Gorai.001G111400,
Gorai.001G112200, Gorai.001G112500, Gorai.001G112600, Gorai.001G114700, Gorai.001G115600, Gorai.001G119300, Gorai.001G120000, Gorai.001G121000, Gorai.001G122200, Gorai.001G122700, Gorai.001G126700, Gorai.001G127100, Gorai.001G129300, Gorai.001G129700, Gorai.001G133600, Gorai.001G134600, Gorai.001G136900, Gorai.001G139200, Gorai.001G140100, Gorai.001G141000, Gorai.001G141400, Gorai.001G144000, Gorai.001G145700, Gorai.001G146200, Gorai.001G147900,
Gorai.001G148200, Gorai.001G148700, Gorai.001G149400, Gorai.001G151900, Gorai.001G153700, Gorai.001G157000, Gorai.001G158500, Gorai.001G158700, Gorai.001G160600, Gorai.001G165300, Gorai.001G168900, Gorai.001G170200, Gorai.001G170700, Gorai.001G173300, Gorai.001G175100, Gorai.001G175400, Gorai.001G176500, Gorai.001G177500, Gorai.001G177700, Gorai.001G179100, Gorai.001G179300, Gorai.001G179400, Gorai.001G179500, Gorai.001G180900, Gorai.001G181400,
Gorai.001G181500, Gorai.001G183000, Gorai.001G184600, Gorai.001G187900, Gorai.001G188100, Gorai.001G191000, Gorai.001G193700, Gorai.001G196300, Gorai.001G198100, Gorai.001G198900, Gorai.001G201800, Gorai.001G203900, Gorai.001G204500, Gorai.001G205200, Gorai.001G207100, Gorai.001G211000, Gorai.001G216200, Gorai.001G216300, Gorai.001G216500, Gorai.001G216900, Gorai.001G220600, Gorai.001G221100, Gorai.001G222000, Gorai.001G228200, Gorai.001G229800,
Gorai.001G230900, Gorai.001G231200, Gorai.001G232500, Gorai.001G235800, Gorai.001G236600, Gorai.001G238600, Gorai.001G239600, Gorai.001G240900, Gorai.001G242100, Gorai.001G242800, Gorai.001G243300, Gorai.001G243900, Gorai.001G244400, Gorai.001G248900, Gorai.001G249600, Gorai.001G249700, Gorai.001G252100, Gorai.001G253900, Gorai.001G254300, Gorai.001G255300, Gorai.001G257200, Gorai.001G259400, Gorai.001G260200, Gorai.001G261500, Gorai.001G262300,
Gorai.001G262500, Gorai.001G264200, Gorai.001G265300, Gorai.001G269100, Gorai.001G271600, Gorai.001G272000, Gorai.001G275000, Gorai.002G002100, Gorai.002G007100, Gorai.002G008300, Gorai.002G015500, Gorai.002G017000, Gorai.002G017600, Gorai.002G018500, Gorai.002G023000, Gorai.002G024700, Gorai.002G025500, Gorai.002G026700, Gorai.002G026800, Gorai.002G027000, Gorai.002G029000, Gorai.002G030200, Gorai.002G032900, Gorai.002G033200, Gorai.002G034600,
Gorai.002G039300, Gorai.002G039500, Gorai.002G043200, Gorai.002G043800, Gorai.002G046000, Gorai.002G047200, Gorai.002G048400, Gorai.002G052400, Gorai.002G054300, Gorai.002G054400, Gorai.002G057500, Gorai.002G059700, Gorai.002G060000, Gorai.002G062100, Gorai.002G066400, Gorai.002G067900, Gorai.002G068400, Gorai.002G068900, Gorai.002G070200, Gorai.002G071500, Gorai.002G073700, Gorai.002G073800, Gorai.002G074200, Gorai.002G074400, Gorai.002G075700,
Gorai.002G075800, Gorai.002G076600, Gorai.002G078800, Gorai.002G080700, Gorai.002G081300, Gorai.002G082200, Gorai.002G083100, Gorai.002G083600, Gorai.002G083700, Gorai.002G085500, Gorai.002G087400, Gorai.002G088100, Gorai.002G088300, Gorai.002G091000, Gorai.002G092300, Gorai.002G093700, Gorai.002G094300, Gorai.002G094600, Gorai.002G095400, Gorai.002G096500, Gorai.002G099100, Gorai.002G100800, Gorai.002G101600, Gorai.002G103100, Gorai.002G105900,
Gorai.002G111600, Gorai.002G114300, Gorai.002G117100, Gorai.002G118200, Gorai.002G118400, Gorai.002G119100, Gorai.002G119500, Gorai.002G119600, Gorai.002G120600, Gorai.002G123500, Gorai.002G124400, Gorai.002G124500, Gorai.002G125100, Gorai.002G127900, Gorai.002G129700, Gorai.002G132100, Gorai.002G132400, Gorai.002G132500, Gorai.002G132800, Gorai.002G134900, Gorai.002G135100, Gorai.002G137000, Gorai.002G137100, Gorai.002G138000, Gorai.002G139200,
Gorai.002G142000, Gorai.002G143500, Gorai.002G143900, Gorai.002G144900, Gorai.002G147800, Gorai.002G148000, Gorai.002G149300, Gorai.002G153200, Gorai.002G155100, Gorai.002G157200, Gorai.002G159500, Gorai.002G160000, Gorai.002G160400, Gorai.002G161800, Gorai.002G163000, Gorai.002G164000, Gorai.002G164100, Gorai.002G164300, Gorai.002G166700, Gorai.002G167700, Gorai.002G168700, Gorai.002G174500, Gorai.002G175700, Gorai.002G176000, Gorai.002G176100,
Gorai.002G179000, Gorai.002G181900, Gorai.002G182000, Gorai.002G183500, Gorai.002G183700, Gorai.002G184500, Gorai.002G187200, Gorai.002G190000, Gorai.002G192100, Gorai.002G195300, Gorai.002G195800, Gorai.002G202400, Gorai.002G203200, Gorai.002G203300, Gorai.002G207300, Gorai.002G211400, Gorai.002G216900, Gorai.002G218000, Gorai.002G220300, Gorai.002G220400, Gorai.002G222200, Gorai.002G223900, Gorai.002G225000, Gorai.002G226000, Gorai.002G226700,
Gorai.002G228000, Gorai.002G228500, Gorai.002G230900, Gorai.002G234200, Gorai.002G235100, Gorai.002G236100, Gorai.002G239400, Gorai.002G241700, Gorai.002G248300, Gorai.002G248700, Gorai.002G248800, Gorai.002G249100, Gorai.002G249200, Gorai.002G252200, Gorai.002G253800, Gorai.002G254300, Gorai.002G254700, Gorai.002G254800, Gorai.002G256300, Gorai.002G257900, Gorai.002G268400, Gorai.003G002400, Gorai.003G004500, Gorai.003G005200, Gorai.003G007300,
Gorai.003G008300, Gorai.003G008500, Gorai.003G009300, Gorai.003G009400, Gorai.003G013500, Gorai.003G013600, Gorai.003G015100, Gorai.003G015400, Gorai.003G018700, Gorai.003G019100, Gorai.003G021000, Gorai.003G021300, Gorai.003G022900, Gorai.003G026200, Gorai.003G026700, Gorai.003G026800, Gorai.003G027800, Gorai.003G028700, Gorai.003G030500, Gorai.003G032100, Gorai.003G033000, Gorai.003G033100, Gorai.003G037400, Gorai.003G037900, Gorai.003G038300,
Gorai.003G044700, Gorai.003G046300, Gorai.003G047600, Gorai.003G047800, Gorai.003G053300, Gorai.003G056800, Gorai.003G057200, Gorai.003G060900, Gorai.003G063900, Gorai.003G065700, Gorai.003G069200, Gorai.003G070100, Gorai.003G071500, Gorai.003G071800, Gorai.003G073100, Gorai.003G073400, Gorai.003G074600, Gorai.003G075800, Gorai.003G078800, Gorai.003G079300, Gorai.003G080700, Gorai.003G081600, Gorai.003G082600, Gorai.003G085200, Gorai.003G086300,
Gorai.003G091300, Gorai.003G095400, Gorai.003G096100, Gorai.003G097600, Gorai.003G098000, Gorai.003G098100, Gorai.003G098300, Gorai.003G098500, Gorai.003G100200, Gorai.003G100500, Gorai.003G100700, Gorai.003G100800, Gorai.003G103100, Gorai.003G103300, Gorai.003G109200, Gorai.003G109600, Gorai.003G110800, Gorai.003G111400, Gorai.003G112300, Gorai.003G113300, Gorai.003G113800, Gorai.003G114400, Gorai.003G117600, Gorai.003G120400, Gorai.003G122100,
Gorai.003G122500, Gorai.003G126900, Gorai.003G128100, Gorai.003G128400, Gorai.003G129400, Gorai.003G130900, Gorai.003G131300, Gorai.003G135000, Gorai.003G135100, Gorai.003G138700, Gorai.003G140000, Gorai.003G141800, Gorai.003G142700, Gorai.003G143800, Gorai.003G147900, Gorai.003G149000, Gorai.003G149100, Gorai.003G151100, Gorai.003G155600, Gorai.003G155700, Gorai.003G157400, Gorai.003G162100, Gorai.003G162800, Gorai.003G163900, Gorai.003G166800,
Gorai.003G169700, Gorai.003G170600, Gorai.003G171300, Gorai.003G172700, Gorai.003G176600, Gorai.003G177400, Gorai.003G178800, Gorai.003G178900, Gorai.003G181600, Gorai.003G181800, Gorai.003G186500, Gorai.003G186600, Gorai.003G186900, Gorai.003G187400, Gorai.004G003500, Gorai.004G003900, Gorai.004G004700, Gorai.004G007600, Gorai.004G007900, Gorai.004G008600, Gorai.004G009700, Gorai.004G010000, Gorai.004G010100, Gorai.004G010300, Gorai.004G014000,
Gorai.004G015300, Gorai.004G018000, Gorai.004G018100, Gorai.004G018400, Gorai.004G019200, Gorai.004G020100, Gorai.004G020600, Gorai.004G021100, Gorai.004G025300, Gorai.004G030000, Gorai.004G030300, Gorai.004G031000, Gorai.004G031300, Gorai.004G032400, Gorai.004G032600, Gorai.004G032700, Gorai.004G034300, Gorai.004G035200, Gorai.004G040600, Gorai.004G042000, Gorai.004G043000, Gorai.004G046200, Gorai.004G047200, Gorai.004G049400, Gorai.004G052100,
Gorai.004G053500, Gorai.004G054300, Gorai.004G058100, Gorai.004G058500, Gorai.004G059600, Gorai.004G059800, Gorai.004G060000, Gorai.004G060600, Gorai.004G061300, Gorai.004G067600, Gorai.004G068900, Gorai.004G070800, Gorai.004G071700, Gorai.004G075200, Gorai.004G075500, Gorai.004G077100, Gorai.004G077600, Gorai.004G079200, Gorai.004G082100, Gorai.004G083800, Gorai.004G084600, Gorai.004G085000, Gorai.004G086900, Gorai.004G087200, Gorai.004G092000,
Gorai.004G092800, Gorai.004G096400, Gorai.004G097200, Gorai.004G097300, Gorai.004G097700, Gorai.004G098000, Gorai.004G100900, Gorai.004G101000, Gorai.004G101800, Gorai.004G105500, Gorai.004G106400, Gorai.004G106700, Gorai.004G106800, Gorai.004G107600, Gorai.004G109400, Gorai.004G109500, Gorai.004G110800, Gorai.004G112000, Gorai.004G114100, Gorai.004G115200, Gorai.004G115800, Gorai.004G117000, Gorai.004G117400, Gorai.004G118600, Gorai.004G121700,
Gorai.004G122300, Gorai.004G124500, Gorai.004G125000, Gorai.004G126200, Gorai.004G126400, Gorai.004G128700, Gorai.004G130000, Gorai.004G131400, Gorai.004G131800, Gorai.004G132700, Gorai.004G134100, Gorai.004G139400, Gorai.004G143600, Gorai.004G153100, Gorai.004G153900, Gorai.004G154400, Gorai.004G156500, Gorai.004G157300, Gorai.004G159100, Gorai.004G159400, Gorai.004G160500, Gorai.004G160600, Gorai.004G161200, Gorai.004G162700, Gorai.004G163100,
Gorai.004G164600, Gorai.004G164900, Gorai.004G166100, Gorai.004G167400, Gorai.004G168200, Gorai.004G170600, Gorai.004G175600, Gorai.004G177700, Gorai.004G178700, Gorai.004G183200, Gorai.004G183400, Gorai.004G186400, Gorai.004G190200, Gorai.004G190900, Gorai.004G191400, Gorai.004G193300, Gorai.004G194500, Gorai.004G197000, Gorai.004G197800, Gorai.004G199700, Gorai.004G202800, Gorai.004G203900, Gorai.004G206000, Gorai.004G207600, Gorai.004G208800,
Gorai.004G210600, Gorai.004G210700, Gorai.004G211000, Gorai.004G217400, Gorai.004G218200, Gorai.004G219000, Gorai.004G220200, Gorai.004G220800, Gorai.004G226200, Gorai.004G226900, Gorai.004G234300, Gorai.004G235500, Gorai.004G237600, Gorai.004G241400, Gorai.004G241500, Gorai.004G245000, Gorai.004G245400, Gorai.004G246800, Gorai.004G250100, Gorai.004G252000, Gorai.004G253200, Gorai.004G253900, Gorai.004G255100, Gorai.004G255200, Gorai.004G260700,
Gorai.004G262000, Gorai.004G263200, Gorai.004G263300, Gorai.004G263700, Gorai.004G263800, Gorai.004G265200, Gorai.004G266000, Gorai.004G267100, Gorai.004G271600, Gorai.004G273300, Gorai.004G280300, Gorai.004G280600, Gorai.004G280700, Gorai.004G283200, Gorai.004G285200, Gorai.004G286800, Gorai.005G001500, Gorai.005G004000, Gorai.005G005400, Gorai.005G008900, Gorai.005G009100, Gorai.005G013200, Gorai.005G016700, Gorai.005G025100, Gorai.005G033900,
Gorai.005G036200, Gorai.005G037500, Gorai.005G038200, Gorai.005G038300, Gorai.005G039200, Gorai.005G040400, Gorai.005G040600, Gorai.005G042900, Gorai.005G043900, Gorai.005G046800, Gorai.005G046900, Gorai.005G048800, Gorai.005G049300, Gorai.005G052400, Gorai.005G052600, Gorai.005G053800, Gorai.005G054000, Gorai.005G055700, Gorai.005G056200, Gorai.005G057000, Gorai.005G058500, Gorai.005G059600, Gorai.005G060800, Gorai.005G061300, Gorai.005G065600,
Gorai.005G065800, Gorai.005G066600, Gorai.005G068800, Gorai.005G073700, Gorai.005G075700, Gorai.005G076400, Gorai.005G079200, Gorai.005G079400, Gorai.005G081700, Gorai.005G082300, Gorai.005G082600, Gorai.005G082800, Gorai.005G084400, Gorai.005G084600, Gorai.005G085400, Gorai.005G087000, Gorai.005G088800, Gorai.005G089400, Gorai.005G091700, Gorai.005G092900, Gorai.005G093100, Gorai.005G093700, Gorai.005G094000, Gorai.005G097800, Gorai.005G098800,
Gorai.005G100900, Gorai.005G101000, Gorai.005G101100, Gorai.005G102400, Gorai.005G102500, Gorai.005G104400, Gorai.005G104600, Gorai.005G106000, Gorai.005G107100, Gorai.005G107200, Gorai.005G108000, Gorai.005G109900, Gorai.005G113000, Gorai.005G113500, Gorai.005G114600, Gorai.005G115700, Gorai.005G115800, Gorai.005G117800, Gorai.005G118600, Gorai.005G119300, Gorai.005G121700, Gorai.005G124900, Gorai.005G126700, Gorai.005G127300, Gorai.005G129700,
Gorai.005G136800, Gorai.005G138800, Gorai.005G139000, Gorai.005G141800, Gorai.005G142300, Gorai.005G147300, Gorai.005G147500, Gorai.005G148100, Gorai.005G152400, Gorai.005G152500, Gorai.005G157200, Gorai.005G159700, Gorai.005G161000, Gorai.005G165100, Gorai.005G167200, Gorai.005G167400, Gorai.005G168500, Gorai.005G169000, Gorai.005G170600, Gorai.005G172100, Gorai.005G175000, Gorai.005G175700, Gorai.005G175800, Gorai.005G175900, Gorai.005G176600,
Gorai.005G177200, Gorai.005G178800, Gorai.005G180700, Gorai.005G181400, Gorai.005G182600, Gorai.005G183300, Gorai.005G184300, Gorai.005G185200, Gorai.005G185500, Gorai.005G187300, Gorai.005G190400, Gorai.005G191700, Gorai.005G193000, Gorai.005G196200, Gorai.005G196900, Gorai.005G198400, Gorai.005G201300, Gorai.005G201400, Gorai.005G202000, Gorai.005G206000, Gorai.005G206100, Gorai.005G206600, Gorai.005G207500, Gorai.005G208300, Gorai.005G209100,
Gorai.005G211200, Gorai.005G211500, Gorai.005G211700, Gorai.005G217400, Gorai.005G219000, Gorai.005G220700, Gorai.005G227800, Gorai.005G230300, Gorai.005G231000, Gorai.005G231600, Gorai.005G237500, Gorai.005G237700, Gorai.005G238700, Gorai.005G240400, Gorai.005G240700, Gorai.005G242000, Gorai.005G243000, Gorai.005G244800, Gorai.005G245600, Gorai.005G247000, Gorai.005G253600, Gorai.005G253800, Gorai.005G255600, Gorai.005G258100, Gorai.005G258300,
Gorai.005G262000, Gorai.005G262500, Gorai.005G262600, Gorai.005G263700, Gorai.005G265200, Gorai.005G267200, Gorai.005G267700, Gorai.005G267800, Gorai.005G268800, Gorai.006G000200, Gorai.006G007900, Gorai.006G008100, Gorai.006G008800, Gorai.006G009800, Gorai.006G010000, Gorai.006G011500, Gorai.006G011800, Gorai.006G012100, Gorai.006G017400, Gorai.006G020500, Gorai.006G023800, Gorai.006G024900, Gorai.006G028100, Gorai.006G029600, Gorai.006G031200,
Gorai.006G031300, Gorai.006G031600, Gorai.006G031700, Gorai.006G032000, Gorai.006G032600, Gorai.006G035800, Gorai.006G037200, Gorai.006G039600, Gorai.006G042800, Gorai.006G043600, Gorai.006G046100, Gorai.006G047900, Gorai.006G048400, Gorai.006G049400, Gorai.006G052600, Gorai.006G053000, Gorai.006G056300, Gorai.006G057100, Gorai.006G060400, Gorai.006G065200, Gorai.006G066700, Gorai.006G066800, Gorai.006G071200, Gorai.006G071700, Gorai.006G072300,
Gorai.006G073600, Gorai.006G075500, Gorai.006G076400, Gorai.006G078800, Gorai.006G080700, Gorai.006G085400, Gorai.006G087400, Gorai.006G087500, Gorai.006G088000, Gorai.006G089900, Gorai.006G094000, Gorai.006G094900, Gorai.006G099100, Gorai.006G101100, Gorai.006G101400, Gorai.006G102100, Gorai.006G103800, Gorai.006G104200, Gorai.006G104400, Gorai.006G104500, Gorai.006G105400, Gorai.006G105700, Gorai.006G105800, Gorai.006G106600, Gorai.006G107300,
Gorai.006G113400, Gorai.006G113700, Gorai.006G116600, Gorai.006G117600, Gorai.006G117700, Gorai.006G119100, Gorai.006G122000, Gorai.006G124400, Gorai.006G127500, Gorai.006G129000, Gorai.006G130700, Gorai.006G134200, Gorai.006G136300, Gorai.006G136500, Gorai.006G138100, Gorai.006G147900, Gorai.006G149900, Gorai.006G150300, Gorai.006G154400, Gorai.006G154800, Gorai.006G156200, Gorai.006G157100, Gorai.006G157200, Gorai.006G157500, Gorai.006G157900,
Gorai.006G158400, Gorai.006G158600, Gorai.006G159500, Gorai.006G159700, Gorai.006G162300, Gorai.006G162700, Gorai.006G164500, Gorai.006G167500, Gorai.006G170200, Gorai.006G171200, Gorai.006G171600, Gorai.006G174000, Gorai.006G174300, Gorai.006G174700, Gorai.006G177800, Gorai.006G177900, Gorai.006G179800, Gorai.006G181700, Gorai.006G181800, Gorai.006G181900, Gorai.006G183800, Gorai.006G187600, Gorai.006G188200, Gorai.006G189800, Gorai.006G190800,
Gorai.006G191700, Gorai.006G194500, Gorai.006G195500, Gorai.006G196200, Gorai.006G198500, Gorai.006G200400, Gorai.006G200500, Gorai.006G201000, Gorai.006G201600, Gorai.006G202700, Gorai.006G204900, Gorai.006G207400, Gorai.006G207500, Gorai.006G209400, Gorai.006G209700, Gorai.006G209900, Gorai.006G210300, Gorai.006G211600, Gorai.006G217400, Gorai.006G217500, Gorai.006G220400, Gorai.006G222500, Gorai.006G225900, Gorai.006G226300, Gorai.006G232600,
Gorai.006G233000, Gorai.006G233600, Gorai.006G235900, Gorai.006G237700, Gorai.006G238900, Gorai.006G239000, Gorai.006G242300, Gorai.006G242600, Gorai.006G244800, Gorai.006G246800, Gorai.006G253100, Gorai.006G255900, Gorai.006G258200, Gorai.006G259500, Gorai.006G260000, Gorai.006G264000, Gorai.006G264200, Gorai.006G265300, Gorai.006G267800, Gorai.006G268000, Gorai.006G269400, Gorai.006G273500, Gorai.006G273800, Gorai.007G002700, Gorai.007G003100,
Gorai.007G003200, Gorai.007G005400, Gorai.007G005900, Gorai.007G006300, Gorai.007G007100, Gorai.007G007900, Gorai.007G010600, Gorai.007G012000, Gorai.007G012600, Gorai.007G013200, Gorai.007G014200, Gorai.007G014900, Gorai.007G015400, Gorai.007G016800, Gorai.007G017100, Gorai.007G017600, Gorai.007G018400, Gorai.007G019100, Gorai.007G020600, Gorai.007G021400, Gorai.007G021600, Gorai.007G026700, Gorai.007G026800, Gorai.007G028400, Gorai.007G028800,
Gorai.007G029600, Gorai.007G030200, Gorai.007G033000, Gorai.007G033100, Gorai.007G033900, Gorai.007G034000, Gorai.007G037800, Gorai.007G038600, Gorai.007G043700, Gorai.007G044600, Gorai.007G046900, Gorai.007G047300, Gorai.007G047400, Gorai.007G048500, Gorai.007G049000, Gorai.007G050600, Gorai.007G050800, Gorai.007G051600, Gorai.007G051900, Gorai.007G056900, Gorai.007G057100, Gorai.007G059900, Gorai.007G060300, Gorai.007G061100, Gorai.007G065000,
Gorai.007G068200, Gorai.007G069200, Gorai.007G073300, Gorai.007G075200, Gorai.007G076700, Gorai.007G077200, Gorai.007G078000, Gorai.007G078500, Gorai.007G081300, Gorai.007G083900, Gorai.007G086400, Gorai.007G088200, Gorai.007G092400, Gorai.007G094200, Gorai.007G097900, Gorai.007G098500, Gorai.007G099200, Gorai.007G100500, Gorai.007G100900, Gorai.007G101700, Gorai.007G103700, Gorai.007G103800, Gorai.007G104000, Gorai.007G104800, Gorai.007G106300,
Gorai.007G107600, Gorai.007G109000, Gorai.007G109400, Gorai.007G109800, Gorai.007G111600, Gorai.007G113000, Gorai.007G113500, Gorai.007G113900, Gorai.007G117000, Gorai.007G117200, Gorai.007G117700, Gorai.007G122700, Gorai.007G123500, Gorai.007G127400, Gorai.007G127800, Gorai.007G129900, Gorai.007G131000, Gorai.007G133500, Gorai.007G137300, Gorai.007G138000, Gorai.007G139400, Gorai.007G140000, Gorai.007G142300, Gorai.007G145800, Gorai.007G148500,
Gorai.007G150100, Gorai.007G151700, Gorai.007G152500, Gorai.007G152600, Gorai.007G153100, Gorai.007G153200, Gorai.007G154800, Gorai.007G156000, Gorai.007G156200, Gorai.007G156700, Gorai.007G157300, Gorai.007G158200, Gorai.007G158900, Gorai.007G160300, Gorai.007G164700, Gorai.007G165900, Gorai.007G166100, Gorai.007G169100, Gorai.007G169600, Gorai.007G171300, Gorai.007G173300, Gorai.007G177000, Gorai.007G179700, Gorai.007G181300, Gorai.007G182200,
Gorai.007G188800, Gorai.007G189300, Gorai.007G189800, Gorai.007G192100, Gorai.007G193600, Gorai.007G196200, Gorai.007G198100, Gorai.007G198400, Gorai.007G200900, Gorai.007G201900, Gorai.007G203400, Gorai.007G204400, Gorai.007G205500, Gorai.007G205700, Gorai.007G205900, Gorai.007G208000, Gorai.007G208800, Gorai.007G210300, Gorai.007G210400, Gorai.007G210700, Gorai.007G213500, Gorai.007G215500, Gorai.007G217000, Gorai.007G217400, Gorai.007G217700,
Gorai.007G219500, Gorai.007G225800, Gorai.007G232800, Gorai.007G233500, Gorai.007G240600, Gorai.007G240800, Gorai.007G241600, Gorai.007G244500, Gorai.007G246200, Gorai.007G247500, Gorai.007G252500, Gorai.007G254100, Gorai.007G255700, Gorai.007G256300, Gorai.007G256800, Gorai.007G258400, Gorai.007G259700, Gorai.007G261400, Gorai.007G261500, Gorai.007G263300, Gorai.007G263800, Gorai.007G265600, Gorai.007G267200, Gorai.007G267900, Gorai.007G275600,
Gorai.007G275800, Gorai.007G279300, Gorai.007G279600, Gorai.007G281000, Gorai.007G283000, Gorai.007G284500, Gorai.007G284700, Gorai.007G284800, Gorai.007G286300, Gorai.007G289600, Gorai.007G294000, Gorai.007G297200, Gorai.007G299200, Gorai.007G299700, Gorai.007G300900, Gorai.007G302200, Gorai.007G302300, Gorai.007G303000, Gorai.007G305800, Gorai.007G306800, Gorai.007G307600, Gorai.007G308600, Gorai.007G311500, Gorai.007G311600, Gorai.007G314200
